SRR22360817_bin.21 (ParkinsonLab/Chicken_microbiome): BIFIDOSHUNT2
Organism: Candidatus Gallimonas intestinavium
16 reactions and 7 genes.

1. ATP:pyruvate 2-O-phosphotransferase, EC 2.7.1.40
   H+ + ADP + Phosphoenolpyruvate → ATP + Pyruvate  (cytosol)
   Genes: k141_181925_4281_2872

2. (S)-Lactate:NAD+ oxidoreductase, EC 1.1.1.27
   NAD + L-Lactate ⇌ H+ + Pyruvate + NADH  (cytosol)
   Genes: k141_125590_4666_3761

3. ATP:acetate phosphotransferase, EC 2.7.2.1
   ATP + Acetate ⇌ ADP + Acetylphosphate  (cytosol)
   Genes: k141_191451_1605_409

4. GTP:pyruvate 2-O-phosphotransferase, EC 2.7.1.40
   H+ + Phosphoenolpyruvate + GDP → Pyruvate + GTP  (cytosol)
   Genes: k141_181925_4281_2872

5. CTP:pyruvate 2-O-phosphotransferase, EC 2.7.1.40
   H+ + Phosphoenolpyruvate + CDP → Pyruvate + CTP  (cytosol)
   Genes: k141_181925_4281_2872

6. UTP:pyruvate 2-O-phosphotransferase, EC 2.7.1.40
   H+ + UDP + Phosphoenolpyruvate → Pyruvate + UTP  (cytosol)
   Genes: k141_181925_4281_2872

7. ITP:pyruvate 2-O-phosphotransferase, EC 2.7.1.40
   H+ + Phosphoenolpyruvate + IDP → Pyruvate + ITP  (cytosol)
   Genes: k141_181925_4281_2872

8. dATP:pyruvate 2-O-phosphotransferase, EC 2.7.1.40
   H+ + Phosphoenolpyruvate + dADP → Pyruvate + dATP  (cytosol)
   Genes: k141_181925_4281_2872

9. 2-Phospho-D-glycerate 2,3-phosphomutase, EC 5.4.2.12
   2-Phospho-D-glycerate ⇌ 3-Phosphoglycerate  (cytosol)
   Genes: k141_79354_2509_3663

10. ATP:3-phospho-D-glycerate 1-phosphotransferase, EC 2.7.2.3
   ATP + 3-Phosphoglycerate ⇌ ADP + 1,3-Bisphospho-D-glycerate  (cytosol)
   Genes: k141_79354_67_1086

11. D-Ribulose-5-phosphate 3-epimerase, EC 5.1.3.1
   D-Ribulose5-phosphate ⇌ D-Xylulose5-phosphate  (cytosol)
   Genes: k141_55713_1280_1924

12. D-Xylulose 5-phosphate D-glyceraldehyde-3-phosphate-lyase (adding phosphate; acetyl-phosphate-forming), EC 4.1.2.9
   Phosphate + D-Xylulose5-phosphate → H2O + Acetylphosphate + Glyceraldehyde3-phosphate  (cytosol)
   Genes: k141_42633_1336_3687

13. dGTP:pyruvate 2-O-phosphotransferase, EC 2.7.1.40
   H+ + Phosphoenolpyruvate + dGDP → Pyruvate + dGTP  (cytosol)
   Genes: k141_181925_4281_2872

14. NTP:pyruvate O2-phosphotransferase, EC 2.7.1.40
   H+ + Phosphoenolpyruvate + NDP → Pyruvate + NTP  (cytosol)
   Genes: k141_181925_4281_2872

15. 3-Mercaptolactate:NAD+ oxidoreductase, EC 1.1.1.27
   NAD + 3-Mercaptolactate ⇌ H+ + NADH + Mercaptopyruvate  (cytosol)
   Genes: k141_125590_4666_3761

16. Ribulose Phosphate 3 Epimerase, EC 5.1.3.1
   L-ribulose-5-phosphate ⇌ L-Xylulose 5-phosphate  (cytosol)
   Genes: k141_55713_1280_1924

Genes: k141_181925_4281_2872, k141_191451_1605_409, k141_125590_4666_3761, k141_79354_67_1086, k141_79354_2509_3663, k141_55713_1280_1924, k141_42633_1336_3687